# Protein modification > lipidation > Cys-linked prenylation > type-I protein prenyltransferase heterodimer > subunit beta

Organism: Brassica napus
Source: MapMan bin assignment (PLAZA 5.0)

Genes assigned to this bin (5):
A04p13200, A04p15750, A05p06840, C04p08110, C04p46950

Identifier: 18.3.2.1.2
Parent bin: Protein modification > lipidation > Cys-linked prenylation > type-I protein prenyltransferase heterodimer
